# ABC transporters - Rhodococcus opacus PD630
KEGG pathway roa02010
Organism: Rhodococcus opacus PD630 (Prokaryotes > Bacteria > Actinomycetota > Rhodococcus)
Derived from the reference map by orthology, which does not show that the pathway is active here.
Class: Environmental Information Processing > Membrane transport

The ATP-binding cassette (ABC) transporters form one of the largest known protein families, and are widespread in bacteria, archaea, and eukaryotes. They couple ATP hydrolysis to active transport of a wide variety of substrates such as ions, sugars, lipids, sterols, peptides, proteins, and drugs. The structure of a prokaryotic ABC transporter usually consists of three components; typically two integral membrane proteins each having six transmembrane segments, two peripheral proteins that bind and hydrolyze ATP, and a periplasmic (or lipoprotein) substrate-binding protein. Many of the genes for the three components form operons as in fact observed in many bacterial and archaeal genomes. On the other hand, in a typical eukaryotic ABC transporter, the membrane spanning protein and the ATP-binding protein are fused, forming a multi-domain protein with the membrane-spanning domain (MSD) and the nucleotide-binding domain (NBD).

Interactions and regulation (reference wiring, genes placed by orthology):
- Key: -> activation, -| inhibition, => induced expression, =| repressed expression, --- binding, -+- dissociation, ..> indirect effect, -/- lost interaction, ... state change.
- Sulfate/Thiosulfate is linked to the complex of Pd630_LPD05371 [cysA] + Pd630_LPD05372 [cysW] + Pd630_LPD05373 [cysU] (relation type not given)
- Orthophosphate is linked to the complex of Pd630_LPD01375 [pstB] + Pd630_LPD01374 [pstA] + Pd630_LPD01373 [pstC] + Pd630_LPD01372 [pstS] (relation type not given)
- L-Glutamine is linked to the complex of Pd630_LPD02270 [glnQ] + Pd630_LPD02271 [glnH] (relation type not given)
- Orthophosphoric monoester is linked to the complex of Pd630_LPD07808 [phnC] + Pd630_LPD07807 [phnE] + Pd630_LPD07809 [phnD] (relation type not given)
- Lipopolysaccharide is linked to the complex of Pd630_LPD00512 [wzt] + Pd630_LPD00513 [wzm] (relation type not given)
- Alkanesulfonate is linked to the complex of Pd630_LPD01470 [ssuB] group (Pd630_LPD01470 [ssuB], Pd630_LPD03475 [ssuB], Pd630_LPD04306 [ssuB], Pd630_LPD07381 [ssuB]) + Pd630_LPD01469 [ssuC] group (Pd630_LPD01469 [ssuC], Pd630_LPD03474 [ssuC], Pd630_LPD04307 [ssuC], Pd630_LPD07380 [ssuC]) + Pd630_LPD01468 [ssuA] group (Pd630_LPD01468 [ssuA], Pd630_LPD03473 [ssuA], Pd630_LPD04305 [ssuA], Pd630_LPD07382 [ssuA], Pd630_LPD07383 [ssuA]) (relation type not given)
- Hemine is linked to the complex of Pd630_LPD00362 [hrtA] + Pd630_LPD00361 [hrtB] (relation type not given)
- Fe3+ is linked to the complex of Pd630_LPD00215 [afuC] group (Pd630_LPD00215 [afuC], Pd630_LPD00321 [afuC], Pd630_LPD01274 [afuC], Pd630_LPD04510 [afuC], Pd630_LPD04732 [afuC], Pd630_LPD07932 [afuC], Pd630_LPD16008 [afuC]) + Pd630_LPD00214 [afuB] group (Pd630_LPD00214 [afuB], Pd630_LPD00320 [afuB], Pd630_LPD01273 [afuB], Pd630_LPD04511 [afuB], Pd630_LPD04731 [afuB], Pd630_LPD07422 [afuB], Pd630_LPD07933 [afuB], Pd630_LPD16007 [afuB]) + Pd630_LPD00213 [afuA] group (Pd630_LPD00213 [afuA], Pd630_LPD00319 [afuA], Pd630_LPD01276 [afuA], Pd630_LPD04512 [afuA], Pd630_LPD04730 [afuA], Pd630_LPD07421 [afuA], Pd630_LPD07931 [afuA], Pd630_LPD16006 [afuA]) (relation type not given)
- Molybdate is linked to the complex of Pd630_LPD08027 [modC] + Pd630_LPD08028 [modB] + Pd630_LPD08029 [modA] (relation type not given)
- L-Cystine is linked to the complex of Pd630_LPD06066 [tcyC] + Pd630_LPD06065 [tcyB] + Pd630_LPD06064 [tcyA] (relation type not given)
- L-Glutamate is linked to the complex of Pd630_LPD03390 [gluA] + Pd630_LPD03387 [gluD] + Pd630_LPD03388 [gluC] + Pd630_LPD03389 [gluB] (relation type not given)
- 2-Aminoethylphosphonate is linked to the complex of Pd630_LPD03256 [phnV] + Pd630_LPD03258 [phnT] + Pd630_LPD03259 [phnS] + Pd630_LPD03257 [phnU] (relation type not given)
- Maltose/Maltodextrin is linked to Pd630_LPD00677 [msmX] group (Pd630_LPD00677 [msmX], Pd630_LPD02066 [msmX], Pd630_LPD02305 [msmX], Pd630_LPD02629 [msmX], Pd630_LPD06964 [msmX], Pd630_LPD07805 [msmX]) (relation type not given)
- Betaine/Choline/L-Proline is linked to the complex of Pd630_LPD02641 [opuA]/Pd630_LPD05259 [opuA]/Pd630_LPD06816 [opuA] + Pd630_LPD02639 [opuBD] group (Pd630_LPD02639 [opuBD], Pd630_LPD02640 [opuBD], Pd630_LPD05258 [opuBD], Pd630_LPD05260 [opuBD], Pd630_LPD06817 [opuBD], Pd630_LPD06818 [opuBD]) + Pd630_LPD02642 [opuC] group (Pd630_LPD02642 [opuC], Pd630_LPD02643 [opuC], Pd630_LPD05261 [opuC], Pd630_LPD06819 [opuC]) (relation type not given)
- Galactose oligosaccharide/Cyclomaltodextrin/Maltodextrin is linked to Pd630_LPD00677 [msmX] group (relation type not given)
- L-Valine/L-Leucine/L-Isoleucine is linked to the complex of Pd630_LPD01394 [livF]/Pd630_LPD05084 [livF] + Pd630_LPD01395 [livG]/Pd630_LPD05083 [livG] + Pd630_LPD01395 [livG]/Pd630_LPD05082 [livM] + Pd630_LPD01279 [livH]/Pd630_LPD01396 [livH]/Pd630_LPD05081 [livH] + Pd630_LPD01282 [livK]/Pd630_LPD01397 [livK]/Pd630_LPD05085 [livK] (relation type not given)
- Melibiose/Raffinose/Isomaltotriose is linked to Pd630_LPD00677 [msmX] group (relation type not given)
- Mannitol/D-Sorbitol is linked to the complex of Pd630_LPD00677 [msmX] group + Pd630_LPD06965 [smoG] + Pd630_LPD06966 [smoF] + Pd630_LPD06967 [smoE] (relation type not given)
- D-Methionine is linked to the complex of Pd630_LPD05903 [metN]/Pd630_LPD05917 [metN] + Pd630_LPD05904 [metI]/Pd630_LPD05918 [metI] + Pd630_LPD05906 [metQ]/Pd630_LPD05916 [metQ] (relation type not given)
- Urea is linked to the complex of Pd630_LPD06310 [urtE] + Pd630_LPD06309 [urtD] + Pd630_LPD06308 [urtC] + Pd630_LPD06307 [urtB] + Pd630_LPD06306 [urtA] (relation type not given)
- Sucrose/Maltose/alpha,alpha-Trehalose is linked to Pd630_LPD00677 [msmX] group (relation type not given)
- Oligopeptide is linked to the complex of Pd630_LPD00782 [oppF] + Pd630_LPD00781 [oppC] + Pd630_LPD00780 [oppB] + Pd630_LPD00779 [oppA] (relation type not given)
- alpha,alpha-Trehalose/Maltose is linked to the complex of Pd630_LPD00672 [thuG]/Pd630_LPD02628 [thuG]/Pd630_LPD07802 [thuG] + Pd630_LPD00673 [thuF]/Pd630_LPD02627 [thuF]/Pd630_LPD07803 [thuF] + Pd630_LPD00674 [thuE]/Pd630_LPD02626 [thuE]/Pd630_LPD07804 [thuE] (relation type not given)
- Glutathione is linked to the complex of Pd630_LPD01966 [gsiA] + Pd630_LPD01967 [gsiD] + Pd630_LPD01968 [gsiC] + Pd630_LPD01965 [gsiB] (relation type not given)
- Cellobiose is linked to Pd630_LPD00677 [msmX] group (relation type not given)
- alpha-1,5-L-Arabinobiose/alpha-1,5-L-Arabinotriose/alpha-1,5-L-Arabinotetraose is linked to Pd630_LPD00677 [msmX] group (relation type not given)
- Chitobiose is linked to Pd630_LPD00677 [msmX] group (relation type not given)
- Phospholipid is linked to the complex of Pd630_LPD06144 [mlaF]/Pd630_LPD06145 [mlaF] + Pd630_LPD01202 [mlaE] group (Pd630_LPD01202 [mlaE], Pd630_LPD01203 [mlaE], Pd630_LPD02760 [mlaE], Pd630_LPD02761 [mlaE], Pd630_LPD06142 [mlaE], Pd630_LPD06143 [mlaE], Pd630_LPD16194 [mlaE], Pd630_LPD16195 [mlaE]) + Pd630_LPD00839 [mlaD] group (Pd630_LPD00839 [mlaD], Pd630_LPD01204 [mlaD], Pd630_LPD01205 [mlaD], Pd630_LPD01206 [mlaD], Pd630_LPD01207 [mlaD], Pd630_LPD01208 [mlaD], Pd630_LPD01209 [mlaD], Pd630_LPD02762 [mlaD], Pd630_LPD02763 [mlaD], Pd630_LPD02764 [mlaD], Pd630_LPD02765 [mlaD], Pd630_LPD02766 [mlaD], Pd630_LPD02767 [mlaD], Pd630_LPD06136 [mlaD], Pd630_LPD06137 [mlaD], Pd630_LPD06138 [mlaD], Pd630_LPD06139 [mlaD], Pd630_LPD06140 [mlaD], Pd630_LPD06141 [mlaD], Pd630_LPD16188 [mlaD], Pd630_LPD16189 [mlaD], Pd630_LPD16190 [mlaD], Pd630_LPD16191 [mlaD], Pd630_LPD16192 [mlaD], Pd630_LPD16193 [mlaD]) (relation type not given)
- Manganese is linked to the complex of Pd630_LPD04019 [mntA] + Pd630_LPD04018 [mntB] + Pd630_LPD04020 [mntC] (relation type not given)
- Coelichelin/Fe-enterobactin is linked to the complex of Pd630_LPD00594 [fepB] group (Pd630_LPD00594 [fepB], Pd630_LPD00640 [fagD], Pd630_LPD00756 [fagD], Pd630_LPD03111 [fagD], Pd630_LPD03470 [fagD], Pd630_LPD05330 [fagD], Pd630_LPD05445 [fagD], Pd630_LPD06514 [fagD], Pd630_LPD07818 [fagD]) + Pd630_LPD04002 [fepD] + Pd630_LPD04000 [fepC] + Pd630_LPD04001 [fepG] (relation type not given)
- D-Glucose/D-Mannose is linked to Pd630_LPD00677 [msmX] group (relation type not given)
- Adenosine/Inosine/Uridine is linked to the complex of Pd630_LPD01503 [bmpA] + Pd630_LPD01506 [nupC] + Pd630_LPD01504 [nupA] + Pd630_LPD01505 [nupB] (relation type not given)
- D-Xylose is linked to Pd630_LPD04236 [xylF] (relation type not given)
- AI-2/D-Ribose/D-Xylose is linked to the complex of Pd630_LPD07087 [rbsC] group (Pd630_LPD07087 [rbsC], Pd630_LPD01855 [rbsA], Pd630_LPD04903 [rbsA], Pd630_LPD06610 [rbsA], Pd630_LPD07074 [rbsA]) + Pd630_LPD01856 [rbsC] group (Pd630_LPD01856 [rbsC], Pd630_LPD04904 [rbsC], Pd630_LPD06609 [rbsC], Pd630_LPD06611 [rbsC], Pd630_LPD07072 [rbsC], Pd630_LPD07073 [rbsC], Pd630_LPD07087 [rbsC], Pd630_LPD07088 [rbsC]) + Pd630_LPD01854 [rbsB] group (Pd630_LPD01854 [rbsB], Pd630_LPD04902 [rbsB], Pd630_LPD06612 [rbsB], Pd630_LPD07075 [rbsB], Pd630_LPD07086 [rbsB]) (relation type not given)
- Cobalt ion is linked to the complex of Pd630_LPD06461 [cbiQ] + Pd630_LPD06459 [cbiM] + Pd630_LPD06462 [cbiO] + Pd630_LPD06460 [cbiN] (relation type not given)
- Nickel is linked to the complex of Pd630_LPD06461 [cbiQ] + Pd630_LPD06459 [cbiM] + Pd630_LPD06462 [cbiO] (relation type not given)
- Biotin is linked to the complex of Pd630_LPD01779 [bioN] + Pd630_LPD01778 [bioM] + Pd630_LPD01775 [bioY] (relation type not given)
- D-Rhamnose is linked to the complex of Pd630_LPD00483 [rhaT] + Pd630_LPD00485 [rhaQ] + Pd630_LPD00484 [rhaP] + Pd630_LPD00486 [rhaS] (relation type not given)
- Biotin is linked to Pd630_LPD01775 [bioY] (relation type not given)
- sn-Glycerol 3-phosphate is linked to the complex of Pd630_LPD01637 [ugpC]/Pd630_LPD04751 [ugpC] + Pd630_LPD01635 [ugpE]/Pd630_LPD04755 [ugpE] + Pd630_LPD01634 [ugpA]/Pd630_LPD04754 [ugpA] + Pd630_LPD01636 [ugpB]/Pd630_LPD04752 [ugpB] (relation type not given)

Genes:
- Pd630_LPD05374: Sulfate-binding protein [K23163]
- Pd630_LPD05373: putative sulfate transport system permease protein cysT [K02046]
- Pd630_LPD05372: Sulfate transport system permease protein CysW [K02047]
- Pd630_LPD05371: Sulfate/thiosulfate import ATP-binding protein CysA [K02045; EC 7.3.2.3]
- Pd630_LPD01468: Putative aliphatic sulfonates-binding protein [K15553]
- Pd630_LPD03473: Taurine-binding periplasmic protein [K15553]
- Pd630_LPD04305: Putative aliphatic sulfonates-binding protein [K15553]
- Pd630_LPD07382: hypothetical protein [K15553]
- Pd630_LPD07383: hypothetical protein [K15553]
- Pd630_LPD01469: Putative aliphatic sulfonates transport permease protein ssuC [K15554]
- Pd630_LPD03474: putative ABC transporter permease protein [K15554]
- Pd630_LPD04307: Putative aliphatic sulfonates transport permease protein ssuC [K15554]
- Pd630_LPD07380: Putative aliphatic sulfonates transport permease protein ssuC [K15554]
- Pd630_LPD01470: Aliphatic sulfonates import ATP-binding protein SsuB 2 [K15555; EC 7.6.2.14]
- Pd630_LPD03475: putative ABC transporter ATP-binding protein [K15555; EC 7.6.2.14]
- Pd630_LPD04306: Aliphatic sulfonates import ATP-binding protein SsuB 1 [K15555; EC 7.6.2.14]
- Pd630_LPD07381: Putative nitrate transport ATP-binding protein NrtD [K15555; EC 7.6.2.14]
- Pd630_LPD08029: Molybdate-binding protein [K02020]
- Pd630_LPD08028: Molybdenum transport system permease protein modB [K02018]
- Pd630_LPD08027: Molybdenum import ATP-binding protein ModC [K02017; EC 7.3.2.5]
- Pd630_LPD00213: hypothetical protein [K02012]
- Pd630_LPD00319: Uncharacterized protein [K02012]
- Pd630_LPD01276: hypothetical protein [K02012]
- Pd630_LPD04512: Uncharacterized protein [K02012]
- Pd630_LPD04730: Uncharacterized protein [K02012]
- Pd630_LPD07421: hypothetical protein [K02012]
- Pd630_LPD07931: Uncharacterized protein [K02012]
- Pd630_LPD16006: Fe(3+)-binding periplasmic protein [K02012]
- Pd630_LPD00214: Fe(3+)-transport system permease protein fbpB 2 [K02011]
- Pd630_LPD00320: Putative ferric transport system permease protein fbpB 1 [K02011]
- Pd630_LPD01273: Ferric transport system permease protein fbpB [K02011]
- Pd630_LPD04511: putative ABC transporter permease protein y4fN [K02011]
- Pd630_LPD04731: Ferric transport system permease protein fbpB [K02011]
- Pd630_LPD07422: Ferric transport system permease protein fbpB [K02011]
- Pd630_LPD07933: putative ABC transporter permease protein y4fN [K02011]
- Pd630_LPD16007: Fe(3+)-transport system permease protein sfuB [K02011]
- Pd630_LPD00215: Spermidine/putrescine import ATP-binding protein PotA [K02010; EC 7.2.2.7]
- Pd630_LPD00321: Spermidine/putrescine import ATP-binding protein PotA [K02010; EC 7.2.2.7]
- Pd630_LPD01274: Fe(3+) ions import ATP-binding protein FbpC [K02010; EC 7.2.2.7]
- Pd630_LPD04510: sn-glycerol-3-phosphate import ATP-binding protein UgpC [K02010; EC 7.2.2.7]
- Pd630_LPD04732: Fe(3+) ions import ATP-binding protein FbpC [K02010; EC 7.2.2.7]
- Pd630_LPD07932: Spermidine/putrescine import ATP-binding protein PotA [K02010; EC 7.2.2.7]
- Pd630_LPD16008: Fe(3+) ions import ATP-binding protein FbpC 2 [K02010; EC 7.2.2.7]
- Pd630_LPD03259: Putative 2-aminoethylphosphonate-binding periplasmic protein [K11081]
- Pd630_LPD03256: Putative 2-aminoethylphosphonate transport system permease protein phnV [K11082]
- Pd630_LPD03257: Putative 2-aminoethylphosphonate transport system permease protein phnU [K11083]
- Pd630_LPD03258: Putative 2-aminoethylphosphonate import ATP-binding protein PhnT [K11084]
- Pd630_LPD02642: Putative osmoprotectant uptake system substrate-binding protein osmF [K05845]
- Pd630_LPD02643: hypothetical protein [K05845]
- Pd630_LPD05261: Putative osmoprotectant uptake system substrate-binding protein osmF [K05845]
- Pd630_LPD06819: Choline-binding protein [K05845]
- Pd630_LPD02639: Glycine betaine/carnitine/choline transport system permease protein opuCB [K05846]
- Pd630_LPD02640: Choline transport system permease protein opuBD [K05846]
- Pd630_LPD05258: Choline transport system permease protein opuBB [K05846]
- Pd630_LPD05260: Choline transport system permease protein opuBB [K05846]
- Pd630_LPD06817: Choline transport system permease protein opuBB [K05846]
- Pd630_LPD06818: Glycine betaine/carnitine/choline transport system permease protein opuCB [K05846]
- Pd630_LPD02641: Choline transport ATP-binding protein OpuBA [K05847; EC 7.6.2.9]
- Pd630_LPD05259: Choline transport ATP-binding protein OpuBA [K05847; EC 7.6.2.9]
- Pd630_LPD06816: Choline transport ATP-binding protein OpuBA [K05847; EC 7.6.2.9]
- Pd630_LPD00677: Maltodextrin import ATP-binding protein MsmX [K10112; EC 7.5.2.-]
- Pd630_LPD02066: sn-glycerol-3-phosphate import ATP-binding protein UgpC [K10112; EC 7.5.2.-]
- Pd630_LPD02305: Maltodextrin import ATP-binding protein MsmX [K10112; EC 7.5.2.-]
- Pd630_LPD02629: Maltodextrin import ATP-binding protein MsmX [K10112; EC 7.5.2.-]
- Pd630_LPD06964: sn-glycerol-3-phosphate import ATP-binding protein UgpC [K10112; EC 7.5.2.-]
- Pd630_LPD07805: sn-glycerol-3-phosphate import ATP-binding protein UgpC [K10112; EC 7.5.2.-]
- Pd630_LPD06967: putative amino-acid ABC transporter periplasmic-binding protein y4oP [K10227]
- Pd630_LPD06966: putative ABC transporter permease protein y4oQ [K10228]
- Pd630_LPD06965: putative ABC transporter permease protein y4oR [K10229]
- Pd630_LPD00674: putative ABC transporter-binding protein [K10236]
- Pd630_LPD02626: putative ABC transporter-binding protein [K10236]
- Pd630_LPD07804: putative ABC transporter-binding protein [K10236]
- Pd630_LPD00673: putative ABC transporter permease protein y4oQ [K10237]
- Pd630_LPD02627: putative ABC transporter permease protein y4oQ [K10237]
- Pd630_LPD07803: putative ABC transporter permease protein y4oQ [K10237]
- Pd630_LPD00672: putative ABC transporter permease protein yurM [K10238]
- Pd630_LPD02628: putative ABC transporter permease protein yurM [K10238]
- Pd630_LPD07802: putative ABC transporter permease protein yesQ [K10238]
- Pd630_LPD00839: Putative ABC transporter-binding protein [K02067]
- Pd630_LPD01204: hypothetical protein [K02067]
- Pd630_LPD01205: hypothetical protein [K02067]
- Pd630_LPD01206: hypothetical protein [K02067]
- Pd630_LPD01207: hypothetical protein [K02067]
- Pd630_LPD01208: hypothetical protein [K02067]
- Pd630_LPD01209: hypothetical protein [K02067]
- Pd630_LPD02762: hypothetical protein [K02067]
- Pd630_LPD02763: hypothetical protein [K02067]
- Pd630_LPD02764: hypothetical protein [K02067]
- Pd630_LPD02765: hypothetical protein [K02067]
- Pd630_LPD02766: hypothetical protein [K02067]
- Pd630_LPD02767: hypothetical protein [K02067]
- Pd630_LPD06136: hypothetical protein [K02067]
- Pd630_LPD06137: hypothetical protein [K02067]
- Pd630_LPD06138: hypothetical protein [K02067]
- Pd630_LPD06139: hypothetical protein [K02067]
- Pd630_LPD06140: hypothetical protein [K02067]
- Pd630_LPD06141: hypothetical protein [K02067]
- Pd630_LPD16188: hypothetical protein [K02067]
- Pd630_LPD16189: hypothetical protein [K02067]
- Pd630_LPD16190: hypothetical protein [K02067]
- Pd630_LPD16191: hypothetical protein [K02067]
- Pd630_LPD16192: hypothetical protein [K02067]
- Pd630_LPD16193: hypothetical protein [K02067]
- Pd630_LPD01202: putative ABC transporter permease protein [K02066]
- Pd630_LPD01203: putative ABC transporter permease protein [K02066]
- Pd630_LPD02760: ABC transporter membrane protein [K02066]
- Pd630_LPD02761: hypothetical protein [K02066]
- Pd630_LPD06142: putative ABC transporter permease protein [K02066]
- Pd630_LPD06143: putative ABC transporter permease protein [K02066]
- Pd630_LPD16194: Protein TRIGALACTOSYLDIACYLGLYCEROL 1 [K02066]
- Pd630_LPD16195: putative ABC transporter permease protein [K02066]
- Pd630_LPD06144: putative ribonucleotide transport ATP-binding protein mkl [K02065]
- Pd630_LPD06145: putative ribonucleotide transport ATP-binding protein mkl [K02065]
- Pd630_LPD01503: Purine-binding protein [K07335]
- Pd630_LPD01505: putative ABC transporter permease protein yufP [K23535]
- Pd630_LPD01506: putative ABC transporter permease protein yufQ [K23536]
- Pd630_LPD01504: putative ABC transporter ATP-binding protein YufO [K23537]
- Pd630_LPD01854: hypothetical protein [K10439]
- Pd630_LPD04902: D-ribose-binding protein [K10439]
- Pd630_LPD06612: D-ribose-binding periplasmic protein [K10439]
- Pd630_LPD07075: ABC transporter periplasmic-binding protein ytfQ [K10439]
- Pd630_LPD07086: hypothetical protein [K10439]
- Pd630_LPD01856: Ribose transport system permease protein rbsC [K10440]
- Pd630_LPD04904: Ribose transport system permease protein rbsC [K10440]
- Pd630_LPD06609: Ribose transport system permease protein rbsC [K10440]
- Pd630_LPD06611: putative ABC transporter permease protein yphD [K10440]
- Pd630_LPD07072: Ribose transport system permease protein rbsC [K10440]
- Pd630_LPD07073: putative ABC transporter permease protein yphD [K10440]
- Pd630_LPD07087: Putative ribose/galactose/methyl galactoside import ATP-binding protein 3 [K10440, K10441; EC 7.5.2.7]
- Pd630_LPD07088: Ribose transport system permease protein rbsC [K10440]
- Pd630_LPD01855: Ribose import ATP-binding protein RbsA 2 [K10441; EC 7.5.2.7]
- Pd630_LPD04903: Ribose import ATP-binding protein RbsA [K10441; EC 7.5.2.7]
- Pd630_LPD06610: Ribose import ATP-binding protein RbsA [K10441; EC 7.5.2.7]
- Pd630_LPD07074: Ribose import ATP-binding protein RbsA [K10441; EC 7.5.2.7]
- Pd630_LPD01035: D-ribose pyranase [K06726; EC 5.4.99.62]
- Pd630_LPD04236: D-xylose-binding periplasmic protein [K10543]
- Pd630_LPD00486: Autoinducer 2-binding protein lsrB [K10559]
- Pd630_LPD00484: Ribose transport system permease protein rbsC [K10560]
- Pd630_LPD00485: Ribose transport system permease protein rbsC [K10561]
- Pd630_LPD00483: Ribose import ATP-binding protein RbsA [K10562; EC 7.5.2.-]
- Pd630_LPD01636: sn-glycerol-3-phosphate-binding periplasmic protein ugpB [K05813]
- Pd630_LPD04752: sn-glycerol-3-phosphate-binding periplasmic protein ugpB [K05813]
- Pd630_LPD01634: putative ABC transporter permease protein yurN [K05814]
- Pd630_LPD04754: sn-glycerol-3-phosphate transport system permease protein ugpA [K05814]
- Pd630_LPD01635: putative ABC transporter permease protein yurM [K05815]
- Pd630_LPD04755: L-arabinose transport system permease protein AraQ [K05815]
- Pd630_LPD01637: putative ABC transporter ATP-binding protein YurJ [K05816; EC 7.6.2.10]
- Pd630_LPD04751: putative ABC transporter ATP-binding protein y4oS [K05816; EC 7.6.2.10]
- Pd630_LPD01372: Phosphate-binding protein pstS 3 [K02040]
- Pd630_LPD01373: Phosphate transport system permease protein pstC 2 [K02037]
- Pd630_LPD01374: Phosphate transport system permease protein pstA [K02038]
- Pd630_LPD01375: Phosphate import ATP-binding protein PstB [K02036; EC 7.3.2.1]
- Pd630_LPD07809: Phosphate-import protein phnD [K02044]
- Pd630_LPD07807: Phosphate-import permease protein phnE [K02042]
- Pd630_LPD07808: Phosphonates import ATP-binding protein PhnC [K02041; EC 7.3.2.2]
- Pd630_LPD02271: Glutamine transport system permease protein glnP [K10036, K10037]
- Pd630_LPD02270: Arginine transport ATP-binding protein ArtM [K10038; EC 7.4.2.1]
- Pd630_LPD03389: Glutamate-binding protein [K10005]
- Pd630_LPD03388: Glutamate transport system permease protein gluC [K10006]
- Pd630_LPD03387: Glutamate transport system permease protein gluD [K10007]
- Pd630_LPD03390: Glutamate transport ATP-binding protein GluA [K10008; EC 7.4.2.1]
- Pd630_LPD06064: putative amino-acid ABC transporter-binding protein [K02424]
- Pd630_LPD06065: L-cystine transport system permease protein tcyB [K10009]
- Pd630_LPD06066: L-cystine import ATP-binding protein TcyC [K10010; EC 7.4.2.1]
- Pd630_LPD01282: Leu/Ile/Val-binding protein [K01999]
- Pd630_LPD01397: Leu/Ile/Val-binding protein [K01999]
- Pd630_LPD05085: Leu/Ile/Val-binding protein [K01999]
- Pd630_LPD01279: High-affinity branched-chain amino acid transport system permease protein livH [K01997]
- Pd630_LPD01396: High-affinity branched-chain amino acid transport system permease protein livH [K01997]
- Pd630_LPD05081: High-affinity branched-chain amino acid transport system permease protein livH [K01997]
- Pd630_LPD01395: High-affinity branched-chain amino acid transport ATP-binding protein LivG [K01995, K01998]
- Pd630_LPD05082: High-affinity branched-chain amino acid transport system permease protein BraE [K01998]
- Pd630_LPD05083: putative branched-chain amino acid transport ATP-binding protein LivG [K01995]
- Pd630_LPD01394: High-affinity branched-chain amino acid transport ATP-binding protein LivF [K01996]
- Pd630_LPD05084: High-affinity branched-chain amino acid transport ATP-binding protein LivF [K01996]
- Pd630_LPD05906: D-methionine-binding lipoprotein metQ [K02073]
- Pd630_LPD05916: D-methionine-binding lipoprotein metQ [K02073]
- Pd630_LPD05904: putative D-methionine transport system permease protein metI [K02072]
- Pd630_LPD05918: putative D-methionine transport system permease protein metI [K02072]
- Pd630_LPD05903: Methionine import ATP-binding protein MetN 1 [K02071]
- Pd630_LPD05917: Methionine import ATP-binding protein MetN 2 [K02071]
- Pd630_LPD06306: Aliphatic amidase expression-regulating protein [K11959]
- Pd630_LPD06307: High-affinity branched-chain amino acid transport system permease protein livH [K11960]
- Pd630_LPD06308: High-affinity branched-chain amino acid transport system permease protein BraE [K11961]
- Pd630_LPD06309: High-affinity branched-chain amino acid transport ATP-binding protein BraF [K11962]
- Pd630_LPD06310: High-affinity branched-chain amino acid transport ATP-binding protein LivF [K11963]
- Pd630_LPD00779: Oligopeptide-binding protein oppA [K15580]
- Pd630_LPD00780: Dipeptide transport system permease protein dppB [K15581]
- Pd630_LPD00781: Oligopeptide transport system permease protein oppC [K15582]
- Pd630_LPD00782: Glutathione import ATP-binding protein GsiA [K10823, K15583]
- Pd630_LPD01965: Uncharacterized protein [K13889]
- Pd630_LPD01968: Putative peptide transport permease protein [K13890]
- Pd630_LPD01967: Putative peptide transport permease protein [K13891]
- Pd630_LPD01966: putative ABC transporter ATP-binding protein [K13892]
- Pd630_LPD00594: Ferrienterobactin-binding periplasmic protein [K23185]
- Pd630_LPD00640: putative siderophore-binding lipoprotein yfiY [K25286]
- Pd630_LPD00756: putative siderophore-binding lipoprotein yfiY [K25286]
- Pd630_LPD03111: putative siderophore-binding lipoprotein yfiY [K25286]
- Pd630_LPD03470: putative siderophore-binding lipoprotein yfiY [K25286]
- Pd630_LPD05330: Fe(3+)-citrate-binding protein yfmC [K25286]
- Pd630_LPD05445: Ferric anguibactin-binding protein [K25286]
- Pd630_LPD06514: putative siderophore-binding lipoprotein yfiY [K25286]
- Pd630_LPD07818: putative siderophore-binding lipoprotein yfiY [K25286]
- Pd630_LPD04002: Ferric enterobactin transport system permease protein fepD [K23186]
- Pd630_LPD04001: putative siderophore transport system permease protein yfhA [K23187]
- Pd630_LPD04000: putative siderophore transport system ATP-binding protein YusV [K23188; EC 7.2.2.17, 7.2.2.-]
- Pd630_LPD04020: Periplasmic chelated iron-binding protein yfeA [K11601]
- Pd630_LPD04018: Manganese transport system membrane protein mntB [K11602]
- Pd630_LPD04019: putative iron transport system ATP-binding protein [K11603; EC 7.2.2.5]
- Pd630_LPD06460: hypothetical protein [K02009]
- Pd630_LPD06459: Putative fused nickel transport protein NikMN [K02007]
- Pd630_LPD06461: Uncharacterized protein [K02008]
- Pd630_LPD06462: Putative ABC transporter ATP-binding protein [K02006]
- Pd630_LPD01775: Biotin transporter BioY [K03523]
- Pd630_LPD01779: Energy-coupling factor transporter transmembrane protein BioN [K16783]
- Pd630_LPD01778: Putative ABC transporter ATP-binding protein [K16784; EC 7.6.2.-]
- Pd630_LPD00513: O-antigen export system permease protein rfbD [K09690]
- Pd630_LPD00512: O-antigen export system ATP-binding protein RfbE [K09691; EC 7.5.2.14]
- Pd630_LPD00361: Putative hemin transport system permease protein hrtB [K09813]
- Pd630_LPD00362: Macrolide export ATP-binding/permease protein MacB [K09814; EC 7.6.2.-]
- Pd630_LPD03075: Cell division protein ftsX [K09811]
- Pd630_LPD03074: Cell division ATP-binding protein FtsE [K09812]
- Pd630_LPD00569: putative ABC transporter ATP-binding protein [K18887]
- Pd630_LPD00570: putative ABC transporter ATP-binding protein [K18888]
- Pd630_LPD01361: ATP-binding/permease protein CydC [K16012]
- Pd630_LPD01360: ATP-binding/permease protein CydC [K16013]
- Pd630_LPD05096: putative ABC transporter ATP-binding protein [K02471]

Compounds on the reference map, across all species:
Orthophosphate; L-Glutamate; D-Glucose; Heme; Manganese; Glycine; Zinc cation; L-Alanine; L-Lysine; L-Aspartate; Glutathione; Sulfate; L-Arginine; L-Glutamine; L-Serine; Copper; L-Ornithine; L-Phenylalanine; Urea; Nitrite; Sucrose; sn-Glycerol 3-phosphate; D-Fructose; Oligopeptide; Dipeptide; Choline; Glycerol; Biotin; D-Ribose; L-Leucine; Putrescine; L-Histidine; myo-Inositol; N-Acetyl-D-glucosamine; L-Proline; L-Amino acid; D-Mannose; Cobalt ion; D-Xylose; L-Valine; Cellobiose; L-Threonine; Maltose; Adenosine; Lactose; Nitrate; Taurine; Riboflavin; L-Arabinose; HCO3-; Nickel; Inosine; Uridine; Spermidine; Thiosulfate; Deoxyguanosine; D-Galacturonate; Lipopolysaccharide; Thiamine; Xylitol; Guanosine; Mannitol; L-Isoleucine; 5-Aminolevulinate; Pectate; Cytidine; Carnitine; L-Cystine; Raffinose; Erythritol; Deoxyuridine; Deoxyadenosine; Betaine; D-Sorbitol; D-Methionine; Phospholipid; Deoxycytidine; Choline sulfate; Cyclomaltodextrin; alpha,alpha-Trehalose; Orthophosphoric monoester; Hydroxyproline; Inositol 1-phosphate; 4-Trimethylammoniobutanoate; 4-Amino-5-hydroxymethyl-2-methylpyrimidine; Sodium cation; Cyanate; D-Allose; Phthalate; Xylobiose; Bacitracin; Chitobiose; Nopaline; D-Rhamnose; Xanthosine; Lipoprotein; Maltotriose; Maltodextrin; Oleandomycin; Isomaltotriose; Digalacturonate; 2-Aminoethylphosphonate; Galactose oligosaccharide; Methyl beta-D-galactoside; (E)-4-(Trimethylammonio)but-2-enoate; Octopine; Ciprofloxacin; Melibiose; Deoxyinosine; Vitamin B12; Fe(III)hydroxamate; Fe(III)dicitrate; Fe-enterobactin; Molybdate; Norfloxacin; Capsular polysaccharide; Lipo-oligosaccharide; Teichoic acid; Hemine; Sparfloxacin; Moxifloxacin; Polymyxin B; Colistin sulfate; Fe2+; Fe3+; Alkanesulfonate; Coelichelin; AI-2; Mannopine; Nickel(2+); N-Formyl-4-amino-5-aminomethyl-2-methylpyrimidine; alpha-1,5-L-Arabinobiose; alpha-1,5-L-Arabinotriose; alpha-1,5-L-Arabinotetraose; Aldotetraouronic acid; Tungstate; D-Galactofuranose; S-Methyl-L-cysteine; Maltotetraose
